A KEGG organism pathway
Organism: Methanobacterium formicicum BRM9 (Prokaryotes > Archaea > Methanobacteriota > Methanobacterium)
Derived from the reference map by orthology, which does not show that the pathway is active here.

Reactions
- beta-Alanine => D-4'-Phosphopantothenate. ATP + (R)-4-Phosphopantoate + beta-Alanine <=> AMP + Diphosphate + D-4'-Phosphopantothenate (R09379, EC 6.3.2.36). Catalysed by 4-phosphopantoate---beta-alanine ligase: BRM9_1383.
- L-Aspartate => beta-Alanine. L-Aspartate <=> beta-Alanine + CO2 (R00489, EC 4.1.1.11, 4.1.1.15). Catalysed by glutamate decarboxylase: BRM9_0749; tyrosine decarboxylase / aspartate 1-decarboxylase: mfnA (BRM9_0901).

Compounds on the reference map, across all species
Acetyl-CoA; L-Aspartate; Malonyl-CoA; beta-Alanine; Propanoyl-CoA; Uracil; L-Histidine; 3-Oxopropanoate; Spermidine; 4-Aminobutanoate; Malonate; Carnosine; 5,6-Dihydrouracil; 4-Aminobutyraldehyde; Spermine; Propynoate; Pantothenate; Propenoyl-CoA; 1,3-Diaminopropane; 3-Hydroxypropanoate; N-Acetyl-beta-alanine; beta-Alanyl-N(pi)-methyl-L-histidine; beta-Alanyl-CoA; 3-Ureidopropionate; D-4'-Phosphopantothenate; Quinolinate; beta-Alanyl-L-arginine; beta-Alanyl-L-lysine; 3-Aminopropanal; 3-Hydroxypropionyl-CoA; beta-Nitropropanoate; 3-Aminopropiononitrile

This pathway is beta-Alanine metabolism - Methanobacterium formicicum BRM9.
KEGG pathway mfc00410
Class: Metabolism > Metabolism of other amino acids

Related pathways
- Fatty acid biosynthesis; Pyrimidine metabolism; Alanine, aspartate and glutamate metabolism; Arginine and proline metabolism; Propanoate metabolism; Pantothenate and CoA biosynthesis
